Organism: Rattus norvegicus (translated from human by orthology)

Regulation collected from pathway and interaction resources:
1. Nedd4 inhibits [this gene product] [SIGNOR; PMID 25216516]
2. A0A0G2JSI8 regulates transcription of [this gene product] [HTRIdb; PMID 20610535]
3. Rax (Retinal homeobox protein Rx) induces transcription of [this gene product] [GOA; PMID 10625658]

Target: Sag
Identifier: P15887
Protein name: S-arrestin